Organism: Paraburkholderia fynbosensis. Proteins placed by automatic annotation (unreviewed entries).

Other members. Genes: LMG27177_02113 (A0A6J5FTY6)

Pathway: UDP-alpha-D-xylose biosynthesis (nucleotide-sugar biosynthesis) in Paraburkholderia fynbosensis.
